Propanoate degradation in Muricoccus nepalensis

Class: Organic acid metabolism. Proteins placed by automatic annotation (unreviewed entries).

Member: methylisocitrate lyase (EC 4.1.3.30). Genes: prpB (EAH89_14720, A0A502G0W8)
  (2S,3R)-3-hydroxybutane-1,2,3-tricarboxylate = pyruvate + succinate [RHEA:16809]
